lutein biosynthesis in Chlorella ohadii
Subsystem of Chlorella Ohadii GEM (fayazsoleymani/c_ohadii_GEM), a genome-scale metabolic model of Chlorella ohadii. It holds 3 reactions and 7 genes.
The model file names no subsystems; reactions are grouped by the subsystem or pathway that their identifiers have in BiGG, VMH, KEGG or MetaCyc, so a group may be only a fragment of its pathway.

1. zeinoxanthin epsilon-monooxygenase, EC 1.14.14.158
   zeinoxanthin [endoplasmicReticulum] + oxygen [endoplasmicReticulum] + Red-NADPH-Hemoprotein-Reductases [endoplasmicReticulum] => pmet_RXN-5962 [0]
   Genes: KAI7835734.1 or KAI7837558.1 or KAI7840431.1 or KAI7840432.1 or KAI7840433.1

2. delta-carotene beta-cyclase, EC 5.5.1.19
   delta-carotene [cytoplasm] + 0.000169085 prot_KAI7844182.1 [0] => alpha-carotene [cytoplasm]
   Genes: KAI7844238.1

3. beta-ring hydroxylase
   alpha-carotene [endoplasmicReticulum] + H+ [endoplasmicReticulum] + NADPH [endoplasmicReticulum] + oxygen [endoplasmicReticulum] => pmet_RXN-5961 [0]
   Genes: KAI7837698.1 or KAI7837558.1 or KAI7840431.1 or KAI7840432.1 or KAI7840433.1